A KEGG organism pathway
Organism: Flavobacterium pallidum (Prokaryotes > Bacteria > Bacteroidota > Flavobacterium)
The steps and any description are KEGG's general ones. This genome's genes are matched to them by orthology.

[Reactions]
  2-Oxoglutarate + Taurine => L-Glutamate + Sulfoacetaldehyde. Taurine + 2-Oxoglutarate <=> Sulfoacetaldehyde + L-Glutamate (R01684, EC 2.6.1.55). Catalysed by taurine---2-oxoglutarate transaminase: HYN49_04680.
  Taurine => 5-L-Glutamyl-taurine. (5-L-Glutamyl)-peptide + Taurine <=> Peptide + 5-L-Glutamyl-taurine (R01687, EC 2.3.2.2). Catalysed by gamma-glutamyltranspeptidase / glutathione hydrolase: ggt (HYN49_10160).
  L-Alanine <=> Pyruvate. L-Alanine + NAD+ + H2O <=> Pyruvate + Ammonia + NADH + H+ (R00396, EC 1.4.1.1). Catalysed by alanine dehydrogenase: HYN49_11620.

This pathway is Taurine and hypotaurine metabolism - Flavobacterium pallidum.
KEGG pathway fpal00430
Class: Metabolism > Metabolism of other amino acids
